One subsystem of Gut microbiome atlas model msp_0572, a genome-scale metabolic model of Lachnospira sp. 2789STDY5834967 / Clostridiales bacterium KLE1615 & 41 12 two minus (metagenomic species pangenome msp_0572): 11 reactions.
The model file names no subsystems; reactions are grouped by the subsystem or pathway that their identifiers have in BiGG, VMH, KEGG or MetaCyc, so a group may be only a fragment of its pathway.

1. 1-(5-Phospho-D-ribosyl)-ATP:pyrophosphate phosphoribosyl-transferase, EC 2.4.2.17
   ATP + PRPP → PPi + Phosphoribosyl-ATP  (cytosol)

2. Phosphoribosyl-ATP pyrophosphohydrolase, EC 3.6.1.31
   H2O + Phosphoribosyl-ATP → PPi + Phosphoribosyl-AMP  (cytosol)

3. 1-(5-phospho-D-ribosyl)-AMP 1,6-hydrolase, EC 3.5.4.19
   H2O + Phosphoribosyl-AMP ⇌ phosphoribosylformiminoaicar-phosphate  (cytosol)

4. N-(5'-Phospho-D-ribosylformimino)-5-amino-1-, EC 5.3.1.16
   phosphoribosylformiminoaicar-phosphate ⇌ phosphoribulosylformimino-AICAR-phosphate  (cytosol)

5. Imidazole-glycerol-3-phosphate synthase, EC 2.4.2.-, 4.1.3.-, 4.3.2.10
   L-Glutamine + phosphoribulosylformimino-AICAR-phosphate → L-Glutamate + H+ + D-erythro-imidazol-glycerol-phosphate + AICAR  (cytosol)

6. 5-Formiminotetrahydrofolate:L-glutamate N-formiminotransferase, EC 2.1.2.5
   L-Glutamate + 5-Formiminotetrahydrofolate ⇌ Tetrahydrofolate + N-Formimino-L-glutamate  (cytosol)

7. 5-Amino-2-oxopentanoate:2-oxoglutarate aminotransferase, EC 2.6.1.9
   2-Oxoglutarate + L-histidinol-phosphate ⇌ L-Glutamate + imidazole acetol-phosphate  (cytosol)

8. D-erythro-1-(Imidazol-4-yl)glycerol 3-phosphate hydro-lyase, EC 4.2.1.19
   D-erythro-imidazol-glycerol-phosphate → H2O + imidazole acetol-phosphate  (cytosol)

9. L-Histidine ammonia-lyase, EC 4.3.1.3
   L-Histidine ⇌ NH3 + Urocanate  (cytosol)

10. 4-imidazolone-5-propanoate amidohydrolase, EC 3.5.2.7
   H2O + 4-Imidazolone-5-propanoate → N-Formimino-L-glutamate  (cytosol)

11. L-Histidinol-phosphate phosphohydrolase, EC 3.1.3.15
   H2O + L-histidinol-phosphate → Phosphate + H+ + L-Histidinol  (cytosol)

Subsystem: Histidine metabolism